Organism: Salinibacterium UTAS2018, genome GCF_004118935.1 (Actinomycetota); 6 of 27 orthologous groups of one pathway present.

- GspE, Type II secretion system/type IV pilus assembly ATPase GspE/PulE/PilB (COG2804): ESZ53_RS07310 (WP_129072220.1, 557 aa)
- GspF, Type II secretion system/type IV pilus membrane platform protein GspF/PulF/PilC (COG1459): ESZ53_RS07300 (WP_129072219.1, 413 aa)
- GspL, Type II secretion system/type IV pilus alignment protein GspL/PulL/PilM (COG4972): ESZ53_RS07270 (WP_129072213.1, 346 aa)
- GspO, Type II secretion system/type IV prepilin peptidase GspO/PulO/PilD (COG1989): ESZ53_RS07275 (WP_129072214.1, 267 aa)
- GspO, Type II secretion system/type IV prepilin peptidase GspO/PulO/PilD (COG2165): ESZ53_RS07285 (WP_129072216.1, 237 aa), ESZ53_RS07290 (WP_129072217.1, 460 aa)
- PilT, Type IV pilus retraction ATPase PilT/PilU (COG2805): ESZ53_RS14560 (WP_305794114.1, 698 aa)
Not found in this genome: EpsS (COG6003), FimT (COG4970), GspC (COG3031), GspD (COG1450), GspM (COG3166), GspN (COG6001), GspS (COG6002), ComE (COG4796), PulJ (COG4795), PilO (COG3167), FimV (COG3170), PilA (COG4969), PilE (COG4968), PilF (COG3063), PilJ (COG6004), PilV (COG4967), PilW (COG4966), PilX (COG4726), PilY1 (COG3419), PilX2 (COG6006), PilY2 (COG6005)

Pathway or system: Type II secretion/Type IV pili.
